Organism: Panicum hallii
Source: MapMan bin assignment (PLAZA 5.0)

Genes assigned to this bin (1):
- Pahal.7G193800

MapMan bin: Protein modification > targeting peptide maturation > mitochondrion > preprotein processing peptidase (ATP23)
Identifier: 18.11.2.5
Parent bin: Protein modification > targeting peptide maturation > mitochondrion
